Malonyl-CoA biosynthesis in Paraphotobacterium marinum

Class: Lipid metabolism. Proteins placed by automatic annotation (unreviewed entries).

Sub-pathway: malonyl-CoA from acetyl-CoA
Step 1 of 1: biotin carboxylase (EC 6.3.4.14). Genes: accC (CF386_03990, A0A220VCX5)
  N(6)-biotinyl-L-lysyl-[protein] + hydrogencarbonate + ATP = N(6)-carboxybiotinyl-L-lysyl-[protein] + ADP + phosphate + H(+) [RHEA:13501]
Step 1 of 1: acetyl-CoA carboxytransferase (EC 2.1.3.15). Genes: accD (CF386_00890, A0A220VBT9), accA (CF386_01345, A0A220VBZ3)
  N(6)-carboxybiotinyl-L-lysyl-[protein] + acetyl-CoA = N(6)-biotinyl-L-lysyl-[protein] + malonyl-CoA [RHEA:54728]
